One subsystem of EMBL GEMs Agrococcus lahaulensis DSM 17612, a genome-scale metabolic model of Agrococcus lahaulensis DSM 17612: 111 reactions and 33 genes.
The model file names no subsystems; reactions are grouped by the subsystem or pathway that their identifiers have in BiGG, VMH, KEGG or MetaCyc, so a group may be only a fragment of its pathway.

1. 3-oxoacyl-[acyl-carrier-protein] reductase (n-C4:0), EC 1.1.1.100
   Acetoacetyl-ACP + H+ + NADPH ⇌ (3R)-3-Hydroxyacyl-[acyl-carrier protein] + NADP+  (cytosol)
   Genes: WP_026372849.1 or WP_026373051.1 or WP_026373135.1

2. 3-hydroxyacyl-[acyl-carrier-protein] dehydratase (n-C4:0), EC 4.2.1.58
   (3R)-3-Hydroxyacyl-[acyl-carrier protein] → But-2-enoyl-[acyl-carrier protein] + H2O  (cytosol)

3. Enoyl-[acyl-carrier-protein] reductase (NADPH) (n-C4:0), EC 2.3.1.86
   But-2-enoyl-[acyl-carrier protein] + H+ + NADPH → Butyryl-ACP (n-C4:0ACP) + NADP+  (cytosol)

4. 3-oxoacyl-[acyl-carrier-protein] synthase (n-C6:0), EC 2.3.1.86
   Butyryl-ACP (n-C4:0ACP) + H+ + Malonyl-[acyl-carrier protein] → 3-Oxohexanoyl-[acyl-carrier protein] + Acyl carrier protein + CO2  (cytosol)
   Genes: WP_026373244.1

5. 3-oxoacyl-[acyl-carrier-protein] reductase (n-C6:0), EC 2.3.1.86
   3-Oxohexanoyl-[acyl-carrier protein] + H+ + NADPH ⇌ (R)-3-Hydroxyhexanoyl-[acyl-carrier protein] + NADP+  (cytosol)
   Genes: WP_026372849.1 or WP_026373051.1 or WP_026373135.1

6. 3-hydroxyacyl-[acyl-carrier-protein] dehydratase (n-C6:0), EC 4.2.1.59
   (R)-3-Hydroxyhexanoyl-[acyl-carrier protein] → H2O + Trans-Hex-2-enoyl-[acyl-carrier protein]  (cytosol)

7. Enoyl-[acyl-carrier-protein] reductase (NADH) (n-C6:0), EC 2.3.1.-
   H+ + NADH + Trans-Hex-2-enoyl-[acyl-carrier protein] → Hexanoyl-ACP (n-C6:0ACP) + NAD+  (cytosol)

8. 3-oxoacyl-[acyl-carrier-protein] synthase (n-C8:0), EC 2.3.1.86
   H+ + Hexanoyl-ACP (n-C6:0ACP) + Malonyl-[acyl-carrier protein] → 3-Oxooctanoyl-[acyl-carrier protein] + Acyl carrier protein + CO2  (cytosol)
   Genes: WP_026373244.1

9. 3-oxoacyl-[acyl-carrier-protein] reductase (n-C8:0), EC 2.3.1.86
   3-Oxooctanoyl-[acyl-carrier protein] + H+ + NADPH ⇌ (R)-3-Hydroxyoctanoyl-[acyl-carrier protein] + NADP+  (cytosol)
   Genes: WP_026372849.1 or WP_026373051.1 or WP_026373135.1

10. Acyl-[acyl-carrier-protein] synthetase (n-C14:0), EC 6.2.1.20
   Acyl carrier protein + ATP + Tetradecanoate (n-C14:0) → AMP + Myristoyl-ACP (n-C14:0ACP) + Diphosphate  (cytosol)

11. 3-oxoacyl-[acyl-carrier-protein] synthase (n-C16:0), EC 2.3.1.86
   H+ + Malonyl-[acyl-carrier protein] + Myristoyl-ACP (n-C14:0ACP) → 3-Oxohexadecanoyl-[acyl-carrier protein] + Acyl carrier protein + CO2  (cytosol)
   Genes: WP_026373244.1

12. 3-oxoacyl-[acyl-carrier-protein] reductase (n-C16:0), EC 2.3.1.86
   3-Oxohexadecanoyl-[acyl-carrier protein] + H+ + NADPH ⇌ R-3-hydroxypalmitoyl-[acyl-carrier protein] + NADP+  (cytosol)
   Genes: WP_026372849.1 or WP_026373051.1 or WP_026373135.1

13. 3-hydroxyacyl-[acyl-carrier-protein] dehydratase (n-C16:0), EC 4.2.1.59
   R-3-hydroxypalmitoyl-[acyl-carrier protein] → H2O + Trans-Hexadec-2-enoyl-[acyl-carrier protein]  (cytosol)

14. Enoyl-[acyl-carrier-protein] reductase (NADH) (n-C16:0), EC 1.3.1.9
   H+ + NADH + Trans-Hexadec-2-enoyl-[acyl-carrier protein] → NAD+ + Palmitoyl-ACP (n-C16:0ACP)  (cytosol)

15. 3-oxoacyl-[acyl-carrier-protein] synthase (n-C18:0), EC 2.3.1.41
   H+ + Malonyl-[acyl-carrier protein] + Palmitoyl-ACP (n-C16:0ACP) → 3-Oxooctadecanoyl-[acyl-carrier protein] + Acyl carrier protein + CO2  (cytosol)
   Genes: WP_026373244.1

16. 3-oxoacyl-[acyl-carrier-protein] reductase (n-C18:0), EC 1.1.1.100
   3-Oxooctadecanoyl-[acyl-carrier protein] + H+ + NADPH ⇌ (R)-3-Hydroxyoctadecanoyl-[acyl-carrier protein] + NADP+  (cytosol)
   Genes: WP_026372849.1 or WP_026373051.1 or WP_026373135.1

17. 3-hydroxyacyl-[acyl-carrier-protein] dehydratase (n-C18:0), EC 4.2.1.61
   (R)-3-Hydroxyoctadecanoyl-[acyl-carrier protein] → H2O + Trans-octadec-2-enoyl-[acyl-carrier protein]  (cytosol)

18. Enoyl-[acyl-carrier-protein] reductase (NADH) (n-C18:0), EC 1.3.1.9
   H+ + NADH + Trans-octadec-2-enoyl-[acyl-carrier protein] → NAD+ + Octadecanoyl-ACP (n-C18:0ACP)  (cytosol)

19. Acyl-[acyl-carrier-protein] synthetase  (n-C14:1), EC 6.2.1.20
   Acyl carrier protein + ATP + Tetradecenoate (n-C14:1) → AMP + Diphosphate + Cis-tetradec-7-enoyl-[acyl-carrier protein] (n-C14:1)  (cytosol)

20. 3-oxoacyl-[acyl-carrier-protein] synthase (n-C16:1), EC 2.3.1.41
   H+ + Malonyl-[acyl-carrier protein] + Cis-tetradec-7-enoyl-[acyl-carrier protein] (n-C14:1) → 3-oxo-cis-palm-9-eoyl-[acyl-carrier protein] + Acyl carrier protein + CO2  (cytosol)
   Genes: WP_026373244.1

21. 3-oxoacyl-[acyl-carrier-protein] reductase (n-C16:1), EC 1.1.1.100
   3-oxo-cis-palm-9-eoyl-[acyl-carrier protein] + H+ + NADPH → (R)-3-hydroxy-cis-palm-9-eoyl-[acyl-carrier protein] + NADP+  (cytosol)
   Genes: WP_026372849.1 or WP_026373051.1 or WP_026373135.1

22. 3-hydroxyacyl-[acyl-carrier-protein] dehydratase (n-C16:1), EC 4.2.1.61
   (R)-3-hydroxy-cis-palm-9-eoyl-[acyl-carrier protein] → H2O + Trans-3-cis-9-palmitoleoyl-[acyl-carrier protein]  (cytosol)

23. Enoyl-[acyl-carrier-protein] reductase (NADH) (n-C16:1), EC 1.3.1.9
   H+ + NADH + Trans-3-cis-9-palmitoleoyl-[acyl-carrier protein] → Cis-hexadec-9-enoyl-[acyl-carrier protein] (n-C16:1) + NAD+  (cytosol)

24. 3-oxoacyl-[acyl-carrier-protein] synthase (n-C18:1), EC 2.3.1.179
   H+ + Cis-hexadec-9-enoyl-[acyl-carrier protein] (n-C16:1) + Malonyl-[acyl-carrier protein] → 3-oxo-cis-vacc-11-enoyl-[acyl-carrier protein] + Acyl carrier protein + CO2  (cytosol)
   Genes: WP_026373244.1

25. 3-oxoacyl-[acyl-carrier-protein] reductase (n-C18:1), EC 1.1.1.100
   3-oxo-cis-vacc-11-enoyl-[acyl-carrier protein] + H+ + NADPH → (R)-3-hydroxy-cis-vacc-11-enoyl-[acyl-carrier protein] + NADP+  (cytosol)
   Genes: WP_026372849.1 or WP_026373051.1 or WP_026373135.1

26. 3-hydroxyacyl-[acyl-carrier-protein] dehydratase (n-C18:1), EC 4.2.1.61
   (R)-3-hydroxy-cis-vacc-11-enoyl-[acyl-carrier protein] → H2O + Trans-3-cis-11-vacceoyl-[acyl-carrier protein]  (cytosol)

27. Enoyl-[acyl-carrier-protein] reductase (NADH) (n-C18:1), EC 1.3.1.9
   H+ + NADH + Trans-3-cis-11-vacceoyl-[acyl-carrier protein] → NAD+ + Cis-octadec-11-enoyl-[acyl-carrier protein] (n-C18:1)  (cytosol)

28. Acyl-[acyl-carrier-protein] synthetase  (n-C16:0), EC 6.2.1.20
   Acyl carrier protein + ATP + Hexadecanoate (n-C16:0) → AMP + Palmitoyl-ACP (n-C16:0ACP) + Diphosphate  (cytosol)

29. Acyl-[acyl-carrier-protein] synthetase  (n-C16:1)
   Acyl carrier protein + ATP + Hexadecenoate (n-C16:1) → AMP + Cis-hexadec-9-enoyl-[acyl-carrier protein] (n-C16:1) + Diphosphate  (cytosol)

30. Acyl-[acyl-carrier-protein] synthetase  (n-C18:1)
   Acyl carrier protein + ATP + Octadecenoate (n-C18:1) → AMP + Cis-octadec-11-enoyl-[acyl-carrier protein] (n-C18:1) + Diphosphate  (cytosol)

31. Acyl-[acyl-carrier-protein] synthetase  (n-C18:0), EC 6.2.1.20
   Acyl carrier protein + ATP + Octadecanoate (n-C18:0) → AMP + Octadecanoyl-ACP (n-C18:0ACP) + Diphosphate  (cytosol)

32. Acyl-[acyl-carrier-protein] synthetase  (n-C12:0), EC 6.2.1.
   Acyl carrier protein + ATP + Dodecanoate (n-C12:0) → AMP + Dodecanoyl-ACP (n-C12:0ACP) + Diphosphate  (cytosol)

33. 3-oxoacyl-[acyl-carrier-protein] synthase (n-C14:0), EC 2.3.1.86
   Dodecanoyl-ACP (n-C12:0ACP) + H+ + Malonyl-[acyl-carrier protein] → 3-Oxotetradecanoyl-[acyl-carrier protein] + Acyl carrier protein + CO2  (cytosol)
   Genes: WP_026373244.1

34. 3-oxoacyl-[acyl-carrier-protein] reductase (n-C14:0), EC 2.3.1.86
   3-Oxotetradecanoyl-[acyl-carrier protein] + H+ + NADPH ⇌ (R)-3-Hydroxytetradecanoyl-[acyl-carrier protein] + NADP+  (cytosol)
   Genes: WP_026372849.1 or WP_026373051.1 or WP_026373135.1

35. 3-hydroxyacyl-[acyl-carrier-protein] dehydratase (n-C14:0), EC 4.2.1.59
   (R)-3-Hydroxytetradecanoyl-[acyl-carrier protein] → H2O + Trans-Tetradec-2-enoyl-[acyl-carrier protein]  (cytosol)

36. Enoyl-[acyl-carrier-protein] reductase (NADPH) (n-C14:0), EC 2.3.1.86
   H+ + NADPH + Trans-Tetradec-2-enoyl-[acyl-carrier protein] → Myristoyl-ACP (n-C14:0ACP) + NADP+  (cytosol)

37. Acyl-[acyl-carrier-protein] synthetase  (n-C10:0), EC 6.2.1.20
   Acyl carrier protein + ATP + Decanoate (n-C10:0) → AMP + Decanoyl-ACP (n-C10:0ACP) + Diphosphate  (cytosol)

38. 3-oxoacyl-[acyl-carrier-protein] synthase (n-C12:0), EC 2.3.1.86
   Decanoyl-ACP (n-C10:0ACP) + H+ + Malonyl-[acyl-carrier protein] → 3-Oxododecanoyl-[acyl-carrier protein] + Acyl carrier protein + CO2  (cytosol)
   Genes: WP_026373244.1

39. 3-oxoacyl-[acyl-carrier-protein] reductase (n-C12:0), EC 2.3.1.86
   3-Oxododecanoyl-[acyl-carrier protein] + H+ + NADPH ⇌ (R)-3-Hydroxydodecanoyl-[acyl-carrier protein] + NADP+  (cytosol)
   Genes: WP_026372849.1 or WP_026373051.1 or WP_026373135.1

40. 3-hydroxyacyl-[acyl-carrier-protein] dehydratase (n-C12:0), EC 4.2.1.59
   (R)-3-Hydroxydodecanoyl-[acyl-carrier protein] → H2O + Trans-Dodec-2-enoyl-[acyl-carrier protein]  (cytosol)

41. Enoyl-[acyl-carrier-protein] reductase (NADH) (n-C12:0), EC 2.3.1.-
   H+ + NADH + Trans-Dodec-2-enoyl-[acyl-carrier protein] → Dodecanoyl-ACP (n-C12:0ACP) + NAD+  (cytosol)

42. Acyl-[acyl-carrier-protein] synthetase  (n-C8:0), EC 6.2.1.
   Acyl carrier protein + ATP + Octanoate (n-C8:0) → AMP + Octanoyl-ACP (n-C8:0ACP) + Diphosphate  (cytosol)

43. 3-oxoacyl-[acyl-carrier-protein] synthase (n-C10:0), EC 2.3.1.86
   H+ + Malonyl-[acyl-carrier protein] + Octanoyl-ACP (n-C8:0ACP) → 3-Oxodecanoyl-[acyl-carrier protein] + Acyl carrier protein + CO2  (cytosol)
   Genes: WP_026373244.1

44. 3-oxoacyl-[acyl-carrier-protein] reductase (n-C10:0), EC 2.3.1.86
   3-Oxodecanoyl-[acyl-carrier protein] + H+ + NADPH ⇌ (R)-3-Hydroxydecanoyl-[acyl-carrier protein] + NADP+  (cytosol)
   Genes: WP_026372849.1 or WP_026373051.1 or WP_026373135.1

45. 3-hydroxyacyl-[acyl-carrier-protein] dehydratase (n-C10:0), EC 4.2.1.59
   (R)-3-Hydroxydecanoyl-[acyl-carrier protein] → H2O + Trans-Dec-2-enoyl-[acyl-carrier protein]  (cytosol)

46. Trans-2-decenoyl-ACP isomerase
   Trans-Dec-2-enoyl-[acyl-carrier protein] ⇌ Cis-dec-3-enoyl-[acyl-carrier protein] (n-C10:1)  (cytosol)

47. 3-oxoacyl-[acyl-carrier-protein] synthase (n-C12:1), EC 2.3.1.41
   Cis-dec-3-enoyl-[acyl-carrier protein] (n-C10:1) + H+ + Malonyl-[acyl-carrier protein] → 3-oxo-cis-dodec-5-enoyl-[acyl-carrier protein] + Acyl carrier protein + CO2  (cytosol)
   Genes: WP_026373244.1

48. 3-oxoacyl-[acyl-carrier-protein] reductase (n-C12:1), EC 1.1.1.100
   3-oxo-cis-dodec-5-enoyl-[acyl-carrier protein] + H+ + NADPH → (R)-3-hydroxy-cis-dodec-5-enoyl-[acyl-carrier protein] + NADP+  (cytosol)
   Genes: WP_026372849.1 or WP_026373051.1 or WP_026373135.1

49. 3-hydroxyacyl-[acyl-carrier-protein] dehydratase (n-C12:1), EC 4.2.1.61
   (R)-3-hydroxy-cis-dodec-5-enoyl-[acyl-carrier protein] → H2O + Trans-3-cis-5-dodecenoyl-[acyl-carrier protein]  (cytosol)

50. Enoyl-[acyl-carrier-protein] reductase (NADH) (n-C12:1), EC 1.3.1.9
   H+ + NADH + Trans-3-cis-5-dodecenoyl-[acyl-carrier protein] → Cis-dodec-5-enoyl-[acyl-carrier protein] (n-C12:1) + NAD+  (cytosol)

51. 3-oxoacyl-[acyl-carrier-protein] synthase (n-C14:1), EC 2.3.1.41
   Cis-dodec-5-enoyl-[acyl-carrier protein] (n-C12:1) + H+ + Malonyl-[acyl-carrier protein] → 3-oxo-cis-myristol-7-eoyl-[acyl-carrier protein] + Acyl carrier protein + CO2  (cytosol)
   Genes: WP_026373244.1

52. 3-oxoacyl-[acyl-carrier-protein] reductase (n-C14:1), EC 1.1.1.100
   3-oxo-cis-myristol-7-eoyl-[acyl-carrier protein] + H+ + NADPH → (R)-3-hydroxy-cis-myristol-7-eoyl-[acyl-carrier protein] + NADP+  (cytosol)
   Genes: WP_026372849.1 or WP_026373051.1 or WP_026373135.1

53. 3-hydroxyacyl-[acyl-carrier-protein] dehydratase (n-C14:1), EC 4.2.1.61
   (R)-3-hydroxy-cis-myristol-7-eoyl-[acyl-carrier protein] → H2O + Trans-3-cis-7-myristoleoyl-[acyl-carrier protein]  (cytosol)

54. Enoyl-[acyl-carrier-protein] reductase (NADH) (n-C14:1), EC 1.3.1.9
   H+ + NADH + Trans-3-cis-7-myristoleoyl-[acyl-carrier protein] → NAD+ + Cis-tetradec-7-enoyl-[acyl-carrier protein] (n-C14:1)  (cytosol)

55. D-alanine-D-alanine ligase (reversible), EC 6.3.2.4
   2 D-Alanine + ATP ⇌ ADP + D-Alanyl-D-alanine + H+ + Phosphate  (cytosol)

56. UDP-N-acetylmuramoyl-L-alanyl-D-glutamyl-meso-2,6-diaminopimeloyl-D-alanyl-D-alanine synthetase, EC 6.3.2.10
   D-Alanyl-D-alanine + ATP + UDP-N-acetylmuramoyl-L-alanyl-D-gamma-glutamyl-meso-2,6-diaminopimelate → ADP + H+ + Phosphate + UDP-N-acetylmuramoyl-L-alanyl-D-glutamyl-meso-2,6-diaminopimeloyl-D-alanyl-D-alanine  (cytosol)
   Genes: WP_026374158.1

57. Phospho-N-acetylmuramoyl-pentapeptide-transferase (meso-2,6-diaminopimelate), EC 2.7.8.13
   Undecaprenyl phosphate + UDP-N-acetylmuramoyl-L-alanyl-D-glutamyl-meso-2,6-diaminopimeloyl-D-alanyl-D-alanine → Undecaprenyl-diphospho-N-acetylmuramoyl-L-alanyl-D-glutamyl-meso-2,6-diaminopimeloyl-D-alanyl-D-alanine + UMP  (cytosol)
   Genes: WP_026374159.1

58. UDP-N-acetylglucosamine-N-acetylmuramyl-(pentapeptide)pyrophosphoryl-undecaprenol N-acetylglucosamine transferase, EC 2.4.1.227
   UDP-N-acetyl-D-glucosamine + Undecaprenyl-diphospho-N-acetylmuramoyl-L-alanyl-D-glutamyl-meso-2,6-diaminopimeloyl-D-alanyl-D-alanine → H+ + Undecaprenyl-diphospho-N-acetylmuramoyl-(N-acetylglucosamine)-L-ala-D-glu-meso-2,6-diaminopimeloyl-D-ala-D-ala + UDP  (cytosol)
   Genes: WP_026374161.1

59. Fatty-acid-CoA ligase (decanoate transport via vectoral Co-A coupling)
   ATP [cytosol] + CoA [cytosol] + Decanoate (n-C10:0) [periplasm] + H+ [periplasm] → AMP [cytosol] + Decanoyl-CoA (n-C10:0CoA) [cytosol] + H+ [cytosol] + Diphosphate [cytosol]
   Genes: WP_035254227.1

60. Fatty-acid-CoA thioesterase (decanoate), EC 3.1.2.2
   Decanoyl-CoA (n-C10:0CoA) + H2O → CoA + Decanoate (n-C10:0) + H+  (cytosol)
   Genes: WP_026373300.1

61. Fatty-acid-CoA ligase (dodecanoate transport via vectoral Co-A coupling)
   ATP [cytosol] + CoA [cytosol] + Dodecanoate (n-C12:0) [periplasm] + H+ [periplasm] → AMP [cytosol] + Dodecanoyl-CoA (n-C12:0CoA) [cytosol] + H+ [cytosol] + Diphosphate [cytosol]
   Genes: WP_035254227.1

62. Fatty-acid-CoA thioesterase (dodecanoate), EC 3.1.2.2
   Dodecanoyl-CoA (n-C12:0CoA) + H2O → CoA + Dodecanoate (n-C12:0) + H+  (cytosol)
   Genes: WP_026373300.1

63. Fatty-acid-CoA ligase (tetradecanoate transport via vectoral Co-A coupling)
   ATP [cytosol] + CoA [cytosol] + H+ [periplasm] + Tetradecanoate (n-C14:0) [periplasm] → AMP [cytosol] + H+ [cytosol] + Diphosphate [cytosol] + Tetradecanoyl-CoA (n-C14:0CoA) [cytosol]
   Genes: WP_035254227.1

64. Fatty-acid-CoA thioesterase (tetradecanoate), EC 3.1.2.2
   H2O + Tetradecanoyl-CoA (n-C14:0CoA) → CoA + H+ + Tetradecanoate (n-C14:0)  (cytosol)
   Genes: WP_026373300.1

65. Fatty-acid-CoA ligase (tetradecenoate transport via vectoral Co-A coupling)
   ATP [cytosol] + CoA [cytosol] + H+ [periplasm] + Tetradecenoate (n-C14:1) [periplasm] → AMP [cytosol] + H+ [cytosol] + Diphosphate [cytosol] + Tetradecenoyl-CoA (n-C14:1CoA) [cytosol]
   Genes: WP_035254227.1

66. Fatty-acid-CoA thioesterase (tetradecenoate)
   H2O + Tetradecenoyl-CoA (n-C14:1CoA) → CoA + H+ + Tetradecenoate (n-C14:1)  (cytosol)
   Genes: WP_026373300.1

67. Fatty-acid-CoA ligase (hexadecanoate transport via vectoral Co-A coupling)
   ATP [cytosol] + CoA [cytosol] + H+ [periplasm] + Hexadecanoate (n-C16:0) [periplasm] → AMP [cytosol] + H+ [cytosol] + Palmitoyl-CoA (n-C16:0CoA) [cytosol] + Diphosphate [cytosol]
   Genes: WP_035254227.1

68. Fatty-acid-CoA thioesterase (hexadecanoate), EC 3.1.2.22
   H2O + Palmitoyl-CoA (n-C16:0CoA) → CoA + H+ + Hexadecanoate (n-C16:0)  (cytosol)
   Genes: WP_026373300.1

69. Fatty-acid-CoA ligase (hexadecenoate transport via vectoral Co-A coupling)
   ATP [cytosol] + CoA [cytosol] + H+ [periplasm] + Hexadecenoate (n-C16:1) [periplasm] → AMP [cytosol] + H+ [cytosol] + Hexadecenoyl-CoA (n-C16:1CoA) [cytosol] + Diphosphate [cytosol]
   Genes: WP_035254227.1

70. Fatty-acid-CoA thioesterase (hexadecenoate)
   H2O + Hexadecenoyl-CoA (n-C16:1CoA) → CoA + H+ + Hexadecenoate (n-C16:1)  (cytosol)
   Genes: WP_026373300.1

71. Fatty-acid-CoA ligase (octadecanoate transport via vectoral Co-A coupling)
   ATP [cytosol] + CoA [cytosol] + H+ [periplasm] + Octadecanoate (n-C18:0) [periplasm] → AMP [cytosol] + H+ [cytosol] + Diphosphate [cytosol] + Stearoyl-CoA (n-C18:0CoA) [cytosol]
   Genes: WP_035254227.1

72. Fatty-acid-CoA thioesterase (octadecanoate), EC 3.1.2.2
   H2O + Stearoyl-CoA (n-C18:0CoA) → CoA + H+ + Octadecanoate (n-C18:0)  (cytosol)
   Genes: WP_026373300.1

73. Fatty-acid-CoA ligase (octadecenoate transport via vectoral Co-A coupling)
   ATP [cytosol] + CoA [cytosol] + H+ [periplasm] + Octadecenoate (n-C18:1) [periplasm] → AMP [cytosol] + H+ [cytosol] + Octadecenoyl-CoA (n-C18:1CoA) [cytosol] + Diphosphate [cytosol]
   Genes: WP_035254227.1

74. Fatty-acid-CoA thioesterase (octadecenoate)
   H2O + Octadecenoyl-CoA (n-C18:1CoA) → CoA + H+ + Octadecenoate (n-C18:1)  (cytosol)
   Genes: WP_026373300.1

75. Fatty-acid-CoA ligase (hexanoate transport via vectoral Co-A coupling)
   ATP [cytosol] + CoA [cytosol] + H+ [periplasm] + Hexanoate (n-C6:0) [periplasm] → AMP [cytosol] + H+ [cytosol] + Hexanoyl-CoA (n-C6:0CoA) [cytosol] + Diphosphate [cytosol]
   Genes: WP_035254227.1

76. Fatty-acid-CoA thioesterase (hexanoate)
   H2O + Hexanoyl-CoA (n-C6:0CoA) → CoA + H+ + Hexanoate (n-C6:0)  (cytosol)
   Genes: WP_026373300.1

77. Fatty-acid-CoA ligase (octanoate transport via vectoral Co-A coupling)
   ATP [cytosol] + CoA [cytosol] + H+ [periplasm] + Octanoate (n-C8:0) [periplasm] → AMP [cytosol] + H+ [cytosol] + Octanoyl-CoA (n-C8:0CoA) [cytosol] + Diphosphate [cytosol]
   Genes: WP_035254227.1

78. Fatty-acid-CoA thioesterase (octanoate)
   H2O + Octanoyl-CoA (n-C8:0CoA) → CoA + H+ + Octanoate (n-C8:0)  (cytosol)
   Genes: WP_026373300.1

79. Glucosamine-1-phosphate N-acetyltransferase, EC 2.3.1.157
   Acetyl-CoA + D-Glucosamine 1-phosphate → N-Acetyl-D-glucosamine 1-phosphate + CoA + H+  (cytosol)
   Genes: WP_026373581.1

80. UDP-N-acetylglucosamine diphosphorylase, EC 2.7.7.23
   N-Acetyl-D-glucosamine 1-phosphate + H+ + UTP → Diphosphate + UDP-N-acetyl-D-glucosamine  (cytosol)
   Genes: WP_026373581.1

81. UDP-N-acetylglucosamine 1-carboxyvinyltransferase, EC 2.5.1.7
   Phosphoenolpyruvate + UDP-N-acetyl-D-glucosamine → Phosphate + UDP-N-acetyl-3-O-(1-carboxyvinyl)-D-glucosamine  (cytosol)
   Genes: WP_026373503.1

82. UDP-N-acetylenolpyruvoylglucosamine reductase, EC 1.3.1.98
   H+ + NADPH + UDP-N-acetyl-3-O-(1-carboxyvinyl)-D-glucosamine → NADP+ + UDP-N-acetylmuramate  (cytosol)
   Genes: WP_026372636.1

83. UDP-N-acetylmuramoyl-L-alanine synthetase, EC 6.3.2.8
   L-Alanine + ATP + UDP-N-acetylmuramate → ADP + H+ + Phosphate + UDP-N-acetylmuramoyl-L-alanine  (cytosol)
   Genes: WP_026374162.1

84. UDP-N-acetylmuramoyl-L-alanyl-D-glutamate synthetase, EC 6.3.2.9
   ATP + D-Glutamate + UDP-N-acetylmuramoyl-L-alanine → ADP + H+ + Phosphate + UDP-N-acetylmuramoyl-L-alanyl-D-glutamate  (cytosol)
   Genes: WP_051223318.1

85. UDP-N-acetylmuramoyl-L-alanyl-D-glutamyl-meso-2,6-diaminopimelate synthetase, EC 6.3.2.13
   Meso-2,6-Diaminoheptanedioate + ATP + UDP-N-acetylmuramoyl-L-alanyl-D-glutamate → ADP + H+ + Phosphate + UDP-N-acetylmuramoyl-L-alanyl-D-gamma-glutamyl-meso-2,6-diaminopimelate  (cytosol)
   Genes: WP_035254786.1

86. Alpha-D-glucose cytidylyltransferase, EC 2.7.7.33
   CTP + D-Glucose 1-phosphate + H+ ⇌ Diphosphate + CDP-glucose  (cytosol)

87. CDP glucose 4 6 dehydratase, EC 4.2.1.45
   CDP-glucose → H2O + CDP-4-dehydro-6-deoxy-D-glucose  (cytosol)

88. CDP 4 dehydro 6 deoxyglucose reductase
   H+ + NADH + CDP-4-dehydro-6-deoxy-D-glucose → H2O + NAD+ + CDP-4-dehydro-3-6-dideoxy-D-glucose  (cytosol)

89. CDP abequose synthase
   H+ + NADH + CDP-4-dehydro-3-6-dideoxy-D-glucose → NAD+ + CDP-abequose  (cytosol)

90. Abequosyl transferase
   CDP-abequose + Undecaprenyl diphosphate galactose-rhamnose-mannose → CDP + H+ + Undecaprenyl diphosphate galactose-rhamnose-mannose-abequose  (cytosol)

91. O-antigen Acetyl-Transferase
   Acetyl-CoA + Undecaprenyl diphosphate galactose-rhamnose-mannose-abequose → CoA + Undecaprenyl diphosphate galactose-rhamnose-mannose-abequose-acetyl  (cytosol)

92. Glucose-1-phosphate thymidylyltransferase, EC 2.7.7.24
   DTTP + D-Glucose 1-phosphate + H+ → DTDPglucose + Diphosphate  (cytosol)
   Genes: WP_026373597.1 or WP_026373598.1

93. DTDPglucose 4,6-dehydratase, EC 4.2.1.46
   DTDPglucose → DTDP-4-dehydro-6-deoxy-D-glucose + H2O  (cytosol)
   Genes: WP_026373587.1 or WP_026374131.1 or WP_084155194.1 or WP_084155298.1

94. DTDP-4-dehydrorhamnose 3,5-epimerase, EC 5.1.3.13
   DTDP-4-dehydro-6-deoxy-D-glucose → DTDP-4-dehydro-6-deoxy-L-mannose  (cytosol)

95. DTDP-4-dehydrorhamnose reductase, EC 1.1.1.133
   DTDP-4-dehydro-6-deoxy-L-mannose + H+ + NADPH → DTDP-L-rhamnose + NADP+  (cytosol)
   Genes: WP_035254245.1

96. Rhamnosyl transferase
   DTDP-L-rhamnose + Undecaprenyl diphosphate galactose → DTDP + H+ + Undecaprenyl diphosphate galactose-rhamnose  (cytosol)

97. Mannosyl transferase
   GDP-D-mannose + Undecaprenyl diphosphate galactose-rhamnose → GDP + H+ + Undecaprenyl diphosphate galactose-rhamnose-mannose  (cytosol)

98. UTP-glucose-1-phosphate uridylyltransferase (irreversible), EC 2.7.7.9
   D-Glucose 1-phosphate + H+ + UTP → Diphosphate + UDPglucose  (cytosol)
   Genes: WP_026373879.1

99. UDPglucose 6-dehydrogenase, EC 1.1.1.22
   H2O + 2 NAD+ + UDPglucose → 3 H+ + 2 NADH + UDP-D-glucuronate  (cytosol)
   Genes: WP_026373605.1

100. Glutamine-fructose-6-phosphate transaminase, EC 2.6.1.16
   D-Fructose 6-phosphate + L-Glutamine → D-Glucosamine 6-phosphate + L-Glutamate  (cytosol)
   Genes: WP_026372914.1 or WP_026374234.1

101. Phosphoglucosamine mutase, EC 5.4.2.10
   D-Glucosamine 1-phosphate ⇌ D-Glucosamine 6-phosphate  (cytosol)
   Genes: WP_026372703.1 or WP_026374232.1

102. Glutamate racemase, EC 5.1.1.3
   D-Glutamate ⇌ L-Glutamate  (cytosol)
   Genes: WP_026373417.1

103. Mannose-1-phosphate guanylyltransferase (GDP), EC 2.7.7.22
   GDP + H+ + D-Mannose 1-phosphate → GDP-D-mannose + Phosphate  (cytosol)
   Genes: WP_026373630.1

104. Myo-inositol 1-phosphatase, EC 3.1.3.25
   H2O + 1D-myo-Inositol 1-phosphate → Myo-Inositol + Phosphate  (cytosol)
   Genes: WP_026372647.1

105. Murein polymerizing transglycosylase
   2 Undecaprenyl-diphospho-N-acetylmuramoyl-(N-acetylglucosamine)-L-ala-D-glu-meso-2,6-diaminopimeloyl-D-ala-D-ala → 2 H+ + Two linked disacharide pentapeptide murein units (uncrosslinked, middle of chain) + 2 Undecaprenyl diphosphate  (extracellular space)
   Genes: WP_051222413.1

106. Murein crosslinking transpeptidase 1A:(A2pm->D-ala) (periplasm)
   Two linked disacharide pentapeptide murein units (uncrosslinked, middle of chain) → D-Alanine + Two disacharide linked murein units, pentapeptide crosslinked tetrapeptide (A2pm->D-ala) (middle of chain)  (extracellular space)
   Genes: WP_051222413.1

107. Murein crosslinking transpeptidase 1B:(A2pm->A2pm) (periplasm)
   Two linked disacharide pentapeptide murein units (uncrosslinked, middle of chain) → D-Alanyl-D-alanine + Two disacharide linked murein units, pentapeptide corsslinked tripeptide (A2pm->A2pm) (middle of chain)  (extracellular space)
   Genes: WP_051222413.1

108. Murein polymerizing transglycosylase 2 (three linked units)
   Two linked disacharide pentapeptide murein units (uncrosslinked, middle of chain) + Undecaprenyl-diphospho-N-acetylmuramoyl-(N-acetylglucosamine)-L-ala-D-glu-meso-2,6-diaminopimeloyl-D-ala-D-ala → H+ + Three linked disacharide pentapeptide murein units (uncrosslinked, middle of chain) + Undecaprenyl diphosphate  (extracellular space)
   Genes: WP_051222413.1

109. Murein crosslinking transpeptidase 1A:(A2pm->D-ala) (periplasm)
   Three linked disacharide pentapeptide murein units (uncrosslinked, middle of chain) → 2 D-Alanine + Three disacharide linked murein units (pentapeptide crosslinked tetrapeptide (A2pm->D-ala) tetrapeptide corsslinked tetrapeptide (A2pm->D-ala)) (middle of chain)  (extracellular space)
   Genes: WP_051222413.1

110. Undecaprenyl-diphosphatase
   H2O + Undecaprenyl diphosphate → H+ + Phosphate + Undecaprenyl phosphate  (cytosol)
   Genes: WP_026374397.1

111. Undecaprenol-phosphate galactosephosphotransferase
   2 H+ + Undecaprenyl phosphate + UDPgalactose → UMP + Undecaprenyl diphosphate galactose  (cytosol)

Genes: WP_026372849.1, WP_026373051.1, WP_026373135.1, WP_026373244.1, WP_026373300.1, WP_035254227.1, WP_026373581.1, WP_026373597.1, WP_026373598.1, WP_026373879.1, WP_026372914.1, WP_026374234.1, WP_026373417.1, WP_026373630.1, WP_051222413.1, WP_026372647.1, WP_026374159.1, WP_026372703.1, WP_026374232.1, WP_035254245.1, WP_026373587.1, WP_026374131.1, WP_084155194.1, WP_084155298.1, WP_035254786.1, WP_026373503.1, WP_026374161.1, WP_051223318.1, WP_026374162.1, WP_026372636.1, WP_026374397.1, WP_026373605.1, WP_026374158.1

Subsystem: Cell Envelope Biosynthesis